Target: Gpr157
Organism: Mus musculus (translated from human by orthology)
Identifier: Q8C206
Protein name: G protein-coupled receptor 157

Regulation collected from pathway and interaction resources:
- E2f4 (Transcription factor E2F4) regulates transcription of Gpr157 [JASPAR, PAZAR, DoRothEA confidence C; PMID 21247883]
- Egr1 (Early growth response protein 1) regulates transcription of Gpr157 [HOCOMOCO, JASPAR, PAZAR, DoRothEA confidence C; PMID 20690147]
- Esr2 (Estrogen receptor beta) regulates transcription of Gpr157 [PAZAR; PMID 21235772]